Organism: Streptococcus australis ATCC 700641. Proteins placed by automatic annotation (unreviewed entries).

Sub-pathway: phenylpyruvate from prephenate
Step 1 of 1: prephenate dehydratase (EC 4.2.1.51). Genes: pheA (HMPREF9421_1179, E7SAG2)
  prephenate + H(+) = 3-phenylpyruvate + CO2 + H2O [RHEA:21648]

Pathway: L-phenylalanine biosynthesis (amino-acid biosynthesis) in Streptococcus australis ATCC 700641.
